Alpha-ribazole biosynthesis in Chitinilyticum piscinae

Class: Nucleoside biosynthesis. Proteins placed by automatic annotation (unreviewed entries).

Sub-pathway: alpha-ribazole from 5,6-dimethylbenzimidazole
Step 1 of 2: nicotinate-nucleotide--dimethylbenzimidazole phosphoribosyltransferase (EC 2.4.2.21). Genes: cobT (INR99_07565, A0A8J7G0P1)
  5,6-dimethylbenzimidazole + nicotinate beta-D-ribonucleotide = alpha-ribazole 5'-phosphate + nicotinate + H(+) [RHEA:11196]
